Propanoyl-CoA degradation in Undibacter mobilis

Class: Metabolic intermediate metabolism. Proteins placed by automatic annotation (unreviewed entries).

Sub-pathway: succinyl-CoA from propanoyl-CoA
Step 1 of 3: propionyl-CoA carboxylase (EC 6.4.1.3). Genes: DXH78_13315 (A0A371BD82)
  propanoyl-CoA + hydrogencarbonate + ATP = (S)-methylmalonyl-CoA + ADP + phosphate + H(+) [RHEA:23720]
